Ligand: PF4
Organism: Bos taurus
Protein name: Platelet factor 4

Receptors in cell-cell communication lists:
CCR1: listed by ConnectomeDB2025; inferred from the human pair; PMID 29930254
CXCR3 (C-X-C chemokine receptor type 3): listed by ConnectomeDB2025; inferred from the human pair; PMID 12782716
FGFR1: listed by ConnectomeDB2025; inferred from the human pair; PMID 9558385
FGFR2: listed by ConnectomeDB2025; inferred from the human pair; PMID 9558385
LDLR (Low-density lipoprotein receptor): listed by ConnectomeDB2025; inferred from the human pair; PMID 11986215
LRP1: listed by ConnectomeDB2025; inferred from the human pair; PMID 19605848
PROCR (Endothelial protein C receptor): listed by ConnectomeDB2025; inferred from the human pair; PMID 9395524
SDC2 (Syndecan-2): listed by ConnectomeDB2025; inferred from the human pair; PMID 7524669
THBD (Thrombomodulin (Fragment)): listed by ConnectomeDB2025; inferred from the human pair; PMID 9395524